Organism: Pacificispira spongiicola. Proteins placed by automatic annotation (unreviewed entries).

Member: apolipoprotein N-acyltransferase (EC 2.3.1.269). Genes: lnt (HH303_10565, A0A7Y0E0G2)
  N-terminal S-1,2-diacyl-sn-glyceryl-L-cysteinyl-[lipoprotein] + a glycerophospholipid = N-acyl-S-1,2-diacyl-sn-glyceryl-L-cysteinyl-[lipoprotein] + a 2-acyl-sn-glycero-3-phospholipid + H(+) [RHEA:48228]

Pathway: lipoprotein biosynthesis (N-acyl transfer) (protein modification) in Pacificispira spongiicola.
